Homoserine biosynthesis

Organism: Amborella trichopoda
Source: Plant Reactome R-ATR-1119295; GO: L-homoserine biosynthetic process (GO:0009090)

Inferred computationally, by protein orthology, from the curated rice pathway; names of forms and residue numbers follow that pathway's proteins.

Parent pathway: Amino acid biosynthesis

Steps in order:

Step 1. aspartate kinase
Reaction: L-Asp + ATP → L-aspartyl-4-phosphate + ADP
Compartment: cytosol
Catalysed by: aspartate kinase, aspartate kinase activity (EC 2.7.2.4)
Where:
  L-Asp = L-aspartate(1-)
  L-aspartyl-4-phosphate = 4-phospho-L-aspartic acid
  aspartate kinase = any of LOC18434408, LOC18429456
Followed by: step 2
Leads on, in another pathway, to: aspartate-semialdehyde dehydrogenase plastidic (in Lysine biosynthesis VI)

Step 2. aspartate-semialdehyde dehydrogenase
Reaction: L-aspartyl-4-phosphate + NADPH + H+ → L-aspartate-semialdehyde + NADP+ + Pi
Compartment: cytosol
Catalysed by: aspartate-semialdehyde dehydrogenase, aspartate-semialdehyde dehydrogenase (NADP+) activity (EC 1.2.1.11)
Where:
  L-aspartate-semialdehyde = L-aspartic 4-semialdehyde
  aspartate-semialdehyde dehydrogenase = any of LOC18438312, LOC18443291
Followed by: step 3
Leads on, in another pathway, to: dihydrodipicolinate synthase (in Lysine biosynthesis I)

Step 3. homoserine dehydrogenase
Reaction: L-aspartate-semialdehyde + H+ + NAD(P)H → homoserine + NAD(P)+
Compartment: cytosol
Catalysed by: homoserine dehydrogenase, homoserine dehydrogenase activity (EC 1.1.1.3)
Where:
  NAD(P)H = any of NADH, NADPH
  homoserine = L-homoserine
  NAD(P)+ = any of NAD+, NADP+
  homoserine dehydrogenase = any of LOC18425229, LOC18429456
Leads on, in another pathway, to: homoserine kinase (in Methionine biosynthesis II)

Genes (5): LOC18425229, LOC18429456, LOC18434408, LOC18438312, LOC18443291